Pyrroloquinoline quinone biosynthesis in Fulvimarina pelagi HTCC2506

Class: Cofactor biosynthesis. Proteins placed by automatic annotation (unreviewed entries).

Member: pyrroloquinoline-quinone synthase (EC 1.3.3.11). Genes: pqqC (FP2506_13849, Q0G4G0)
  6-(2-amino-2-carboxyethyl)-7,8-dioxo-1,2,3,4,7,8-hexahydroquinoline-2,4-dicarboxylate + 3 O2 = pyrroloquinoline quinone + 2 H2O2 + 2 H2O + H(+) [RHEA:10692]
Member: PqqA peptide cyclase (EC 1.21.98.4). Genes: pqqE (FP2506_13859, Q0G4F8)
  [PQQ precursor protein] + S-adenosyl-L-methionine = E-Y cross-linked-[PQQ precursor protein] + 5'-deoxyadenosine + L-methionine + H(+) [RHEA:56836]
Other members. Genes: FP2506_13854 (Q0G4F9), pqqB (FP2506_13844, Q0G4G1), FP2506_13839 (Q0G4G2)
